Valine, leucine and isoleucine degradation in Gardnerella lacydonensis
Subsystem of 698956.3 (emmamglass/Gardnerella_Pangenome), a genome-scale metabolic model of Gardnerella lacydonensis. It holds 4 reactions and 3 genes.
The model file names no subsystems; reactions are grouped by the subsystem or pathway that their identifiers have in BiGG, VMH, KEGG or MetaCyc, so a group may be only a fragment of its pathway.
The model names genes by KEGG entries, such as gvg:HMPREF0421_20722. These are probably homologs, not this organism's own genes.

1. Valine Transaminase, EC 2.6.1.42, 2.6.1.6
   L-Valine + 2-Oxoglutarate <=> 3-Methyl-2-oxobutanoate + L-Glutamate  (cytosol)
   Genes: gvg:HMPREF0421_20722

2. Isoleucine Transaminase, EC 2.6.1.42
   2-Oxoglutarate + L-Isoleucine <=> 3MOP + L-Glutamate  (cytosol)
   Genes: gvg:HMPREF0421_20722

3. BRANCHED-CHAINAMINOTRANSFERLEU-RXN, EC 2.6.1.42, 2.6.1.6, 2.6.1.67
   L-Leucine + 2-Oxoglutarate <=> 4MOP + L-Glutamate  (cytosol)
   Genes: gvg:HMPREF0421_20722

4. Propionyl-Coa Carboxylase, EC 6.4.1.3
   Propionyl-CoA + ATP + H2CO3 => D-methylmalonyl-CoA + ADP + Phosphate + H+  (cytosol)
   Genes: gvh:HMPREF9231_0304 or gvg:HMPREF0421_21230

Genes: gvg:HMPREF0421_20722, gvh:HMPREF9231_0304, gvg:HMPREF0421_21230